Organism: Avicennia marina
Source: MapMan bin assignment (PLAZA 5.0)

Genes assigned to this bin (4):
MSTRG.10821, MSTRG.19867, MSTRG.19869, MSTRG.6435

MapMan bin: Coenzyme metabolism > phylloquinone biosynthesis > 1,4-dihydroxy-2-naphthoyl-CoA thioesterase (MenH/DHNAT)
Identifier: 7.14.6
Parent bin: Coenzyme metabolism > phylloquinone biosynthesis
